# Drug metabolism - cytochrome P450 - Lethenteron reissneri (Far Eastern brook lamprey)
KEGG pathway lrj00982
Organism: Lethenteron reissneri (Far Eastern brook lamprey) (Eukaryotes > Animals > other Vertebrates > Jawless fishes)
The steps and any description are KEGG's general ones. This genome's genes are matched to them by orthology.
Class: Metabolism > Xenobiotics biodegradation and metabolism

## Reactions
Morphine (BAN) => Morphine-3-glucuronide. Morphine + UDP-glucuronate <=> Morphine-3-glucuronide + UDP (R08262, EC 2.4.1.17). Catalysed by glucuronosyltransferase: 133339451, 133339454, 133339455, 133344980, 133345224, 133345390.
Morphine (BAN) => Morphine-6-glucuronide. Morphine + UDP-glucuronate <=> Morphine-6-glucuronide + UDP (R08263, EC 2.4.1.17). Catalysed by glucuronosyltransferase: 133339451, 133339454, 133339455, 133344980, 133345224, 133345390.
Codeine (USP) => Codeine-6-glucuronide. UDP-glucuronate + Codeine <=> UDP + Codeine-6-glucuronide (R08261, EC 2.4.1.17). Catalysed by glucuronosyltransferase: 133339451, 133339454, 133339455, 133344980, 133345224, 133345390.
Aldophosphamide => 4-Glutathionyl cyclophosphamide. Aldophosphamide + Glutathione <=> 4-Glutathionyl cyclophosphamide + H2O (R08280, EC 2.5.1.18). Catalysed by glutathione S-transferase: GSTO1 (133340318), 133342027, 133344156, 133348405, 133348930, MGST3 (133349571), GDAP1 (133350390), 133350391, 133350439, 133350440, MGST1 (133351398), 133351720, 133361134; prostaglandin-H2 D-isomerase / glutathione transferase: HPGDS (133354392); glutathione S-transferase kappa 1: GSTK1 (133340802).
Aldophosphamide => Alcophosphamide. Aldophosphamide + NADH + H+ <=> Alcophosphamide + NAD+ (R08281, EC 1.1.1.1). Catalysed by S-(hydroxymethyl)glutathione dehydrogenase / alcohol dehydrogenase: ADH5 (133354362).
2-Phenyl-1,3-propanediol monocarbamate => 3-Carbamoyl-2-phenylpropionaldehyde. 2-Phenyl-1,3-propanediol monocarbamate + NAD+ <=> 3-Carbamoyl-2-phenylpropionaldehyde + NADH + H+ (R08306, EC 1.1.1.1). Catalysed by S-(hydroxymethyl)glutathione dehydrogenase / alcohol dehydrogenase: ADH5.
4-Hydroxy-5-phenyltetrahydro-1,3-oxazin-2-one => 5-Phenyl-1,3-oxazinane-2,4-dione. 4-Hydroxy-5-phenyltetrahydro-1,3-oxazin-2-one + NAD+ <=> 5-Phenyl-1,3-oxazinane-2,4-dione + NADH + H+ (R08310, EC 1.1.1.1). Catalysed by S-(hydroxymethyl)glutathione dehydrogenase / alcohol dehydrogenase: ADH5.
Didemethylcitalopram => Citalopram aldehyde. Didemethylcitalopram + H2O + Oxygen <=> Citalopram aldehyde + Ammonia + Hydrogen peroxide (R08348, EC 1.4.3.4). Catalysed by monoamine oxidase: 133344693, 133347289.
Demethylcitalopram => Citalopram aldehyde. Demethylcitalopram + Oxygen + H2O <=> Citalopram aldehyde + Methylamine + Hydrogen peroxide (R08347, EC 1.4.3.4). Catalysed by monoamine oxidase: 133344693, 133347289.
Citalopram (USP/INN) => Citalopram aldehyde. Citalopram + Oxygen + H2O <=> Citalopram aldehyde + Dimethylamine + Hydrogen peroxide (R08346, EC 1.4.3.4). Catalysed by monoamine oxidase: 133344693, 133347289.
